Protein biosynthesis > ribosome biogenesis > rRNA biosynthesis > ITS1 rRNA removal > pre-rRNA cleavage factor (SLX9)
Brachypodium distachyon, MapMan bin assignment (PLAZA 5.0)

Identifier: 17.1.1.8.2
Parent bin: Protein biosynthesis > ribosome biogenesis > rRNA biosynthesis > ITS1 rRNA removal

Genes assigned to this bin (1):
- LOC100837304 (uncharacterized LOC100837304)
